# PGSC0003DMG400000248 targets

Organism: Solanum tuberosum
Source: PlantRegMap
Method: promoter scan with the factor's binding motif, no further support

Genes with the motif in their promoter (371):
PGSC0003DMG400019254 PGSC0003DMG402008471 PGSC0003DMG400011989 PGSC0003DMG400046096 PGSC0003DMG400022370 PGSC0003DMG400002799 PGSC0003DMG400024895 PGSC0003DMG400002396 PGSC0003DMG400007353 PGSC0003DMG400041588 PGSC0003DMG400009886 PGSC0003DMG401018576 PGSC0003DMG400009659 PGSC0003DMG400015915 PGSC0003DMG400012600 PGSC0003DMG400018762 PGSC0003DMG400008555 PGSC0003DMG400046557 PGSC0003DMG400004723 PGSC0003DMG400006773 PGSC0003DMG400034862 PGSC0003DMG400037946 PGSC0003DMG400010966 PGSC0003DMG400026240 PGSC0003DMG400018570
PGSC0003DMG400014928 PGSC0003DMG400036863 PGSC0003DMG400010704 PGSC0003DMG400024312 PGSC0003DMG400018991 PGSC0003DMG400042318 PGSC0003DMG400046951 PGSC0003DMG401025906 PGSC0003DMG400026187 PGSC0003DMG400023764 PGSC0003DMG400007889 PGSC0003DMG400002373 PGSC0003DMG400017879 PGSC0003DMG401000524 PGSC0003DMG400035152 PGSC0003DMG400021530 PGSC0003DMG400032829 PGSC0003DMG402030114 PGSC0003DMG401020463 PGSC0003DMG402011656 PGSC0003DMG400010747 PGSC0003DMG400046178 PGSC0003DMG400027263 PGSC0003DMG401026622 PGSC0003DMG400026108
PGSC0003DMG400016811 PGSC0003DMG400039635 PGSC0003DMG401020138 PGSC0003DMG400044350 PGSC0003DMG400039989 PGSC0003DMG402018953 PGSC0003DMG400022414 PGSC0003DMG400029169 PGSC0003DMG400018213 PGSC0003DMG400022148 PGSC0003DMG400014638 PGSC0003DMG400018351 PGSC0003DMG402030736 PGSC0003DMG400008694 PGSC0003DMG400040785 SS16 PGSC0003DMG401015244 PGSC0003DMG402021981 PGSC0003DMG400032093 PGSC0003DMG400033569 PGSC0003DMG400040580 PGSC0003DMG400039716 PGSC0003DMG400017753 PGSC0003DMG400046165 PGSC0003DMG400041548
PGSC0003DMG400022951 PGSC0003DMG401014575 PGSC0003DMG400021202 PGSC0003DMG400031290 PGSC0003DMG400013002 PGSC0003DMG400004711 PGSC0003DMG400016124 PGSC0003DMG400001887 PGSC0003DMG400045694 PGSC0003DMG401002635 PGSC0003DMG400035373 PGSC0003DMG400035256 PGSC0003DMG400025411 PGSC0003DMG400000684 PGSC0003DMG400031147 PGSC0003DMG400014028 PGSC0003DMG400027800 PGSC0003DMG400007701 PGSC0003DMG400001607 PGSC0003DMG400032794 PGSC0003DMG400003587 PGSC0003DMG400004825 PGSC0003DMG400016524 PGSC0003DMG400026643 PGSC0003DMG400027098
PGSC0003DMG400008158 PGSC0003DMG400030613 PGSC0003DMG400036929 PGSC0003DMG400004583 PGSC0003DMG402033880 PGSC0003DMG400039203 PGSC0003DMG400027699 PGSC0003DMG401024921 PGSC0003DMG400004796 PGSC0003DMG400026771 PGSC0003DMG400038863 PGSC0003DMG400012475 PGSC0003DMG400038086 PGSC0003DMG402001531 PGSC0003DMG400020519 PGSC0003DMG400007540 PGSC0003DMG400016373 PGSC0003DMG402015497 PGSC0003DMG400009469 PGSC0003DMG400042499 PGSC0003DMG400012407 PGSC0003DMG400033616 PGSC0003DMG400041648 PGSC0003DMG400036883 PGSC0003DMG400025404
PGSC0003DMG400008438 PGSC0003DMG400008131 PGSC0003DMG400038493 PGSC0003DMG400014411 PGSC0003DMG400016152 PGSC0003DMG400040340 PGSC0003DMG402011559 PGSC0003DMG400005994 PGSC0003DMG400016439 PGSC0003DMG402030595 PGSC0003DMG400046997 PGSC0003DMG400039006 PGSC0003DMG400038505 PGSC0003DMG400002828 PGSC0003DMG400006765 PGSC0003DMG400046445 PGSC0003DMG400017151 PGSC0003DMG400000977 PGSC0003DMG400036978 PGSC0003DMG400007018 PGSC0003DMG400036830 PGSC0003DMG400004459 PGSC0003DMG400038345 PGSC0003DMG400043042 PGSC0003DMG400036902
PGSC0003DMG400020480 PGSC0003DMG400023335 PGSC0003DMG400017990 PGSC0003DMG400014440 PGSC0003DMG400024459 PGSC0003DMG400019467 PGSC0003DMG400018362 PGSC0003DMG400015154 PGSC0003DMG400000578 PGSC0003DMG400025748 PGSC0003DMG400006890 PGSC0003DMG400034896 PGSC0003DMG400036065 PGSC0003DMG400041223 PGSC0003DMG400017221 PGSC0003DMG400015637 PGSC0003DMG400002894 PGSC0003DMG400023588 PGSC0003DMG400001214 PGSC0003DMG400021966 PGSC0003DMG400034485 PGSC0003DMG400015369 PGSC0003DMG400009387 PGSC0003DMG400013211 PGSC0003DMG402027248
PGSC0003DMG400001105 PGSC0003DMG400039786 PGSC0003DMG400007340 PGSC0003DMG400014043 PGSC0003DMG400035320 PGSC0003DMG400011992 PGSC0003DMG400006675 PGSC0003DMG400023151 PGSC0003DMG400018734 PGSC0003DMG400026347 PGSC0003DMG400037957 PGSC0003DMG400025922 PGSC0003DMG400031780 PGSC0003DMG400043978 PGSC0003DMG401023116 PGSC0003DMG400018246 PGSC0003DMG400021469 PGSC0003DMG400042534 PGSC0003DMG400006466 PGSC0003DMG400003896 PGSC0003DMG402030227 PGSC0003DMG400029183 PGSC0003DMG400026314 PGSC0003DMG400038742 PGSC0003DMG400036831
PGSC0003DMG400019372 PGSC0003DMG400000957 PGSC0003DMG400025842 PGSC0003DMG400026745 PGSC0003DMG400017550 PGSC0003DMG400028835 PGSC0003DMG400009095 PGSC0003DMG400037963 PGSC0003DMG400027487 PGSC0003DMG400016600 PGSC0003DMG400009884 PGSC0003DMG400040282 PGSC0003DMG400015605 PGSC0003DMG400030829 PGSC0003DMG400043365 PGSC0003DMG400022839 PGSC0003DMG400019760 PGSC0003DMG400029722 PGSC0003DMG400035465 PGSC0003DMG400012953 PGSC0003DMG400009278 PGSC0003DMG401027917 PGSC0003DMG400022023 PGSC0003DMG400012542 PGSC0003DMG402021334
PGSC0003DMG401027248 PGSC0003DMG400038207 PGSC0003DMG400042478 PGSC0003DMG400019282 PGSC0003DMG400030079 PGSC0003DMG400036958 PGSC0003DMG400026041 PGSC0003DMG400025284 PGSC0003DMG402024882 PGSC0003DMG400044339 PGSC0003DMG400034396 PGSC0003DMG400029886 PGSC0003DMG400037659 PGSC0003DMG400006758 PGSC0003DMG400002980 PGSC0003DMG400041755 PGSC0003DMG400037905 PGSC0003DMG400044804 PGSC0003DMG400014519 PGSC0003DMG400018907 PGSC0003DMG400046016 PGSC0003DMG400039559 PGSC0003DMG400042802 PGSC0003DMG400027126 PGSC0003DMG400000856
PGSC0003DMG400005080 PGSC0003DMG400021076 PGSC0003DMG400033912 PGSC0003DMG400003625 PGSC0003DMG400006285 PGSC0003DMG400014571 PGSC0003DMG400044545 PGSC0003DMG400008981 PGSC0003DMG400042843 PGSC0003DMG400002846 PGSC0003DMG400027797 PGSC0003DMG400001541 PGSC0003DMG400035454 PGSC0003DMG400014146 PGSC0003DMG400025642 PGSC0003DMG400046284 PGSC0003DMG400024365 PGSC0003DMG400028566 PGSC0003DMG400022678 PGSC0003DMG400017873 PGSC0003DMG400021093 PGSC0003DMG400018197 PGSC0003DMG400041179 PGSC0003DMG400012820 PGSC0003DMG400009877
PGSC0003DMG400024636 PGSC0003DMG400024909 PGSC0003DMG400020772 PGSC0003DMG400010297 PGSC0003DMG400022569 PGSC0003DMG400011457 PGSC0003DMG400018839 PGSC0003DMG400040338 PGSC0003DMG404013254 PGSC0003DMG400026264 PGSC0003DMG400044287 PGSC0003DMG400041540 PGSC0003DMG400046957 PGSC0003DMG400021330 PGSC0003DMG400018332 PGSC0003DMG400029643 PGSC0003DMG400006404 PGSC0003DMG400008853 PGSC0003DMG400004736 PGSC0003DMG400023411 PGSC0003DMG400002198 PGSC0003DMG400001289 PGSC0003DMG400030957 PGSC0003DMG402019682 PGSC0003DMG400016591
PGSC0003DMG400025139 PGSC0003DMG400018179 PGSC0003DMG400016869 PGSC0003DMG400027313 PGSC0003DMG400041812 PGSC0003DMG400032140 PGSC0003DMG400023467 PGSC0003DMG400010228 PGSC0003DMG400043607 PGSC0003DMG400031230 PGSC0003DMG400029965 PGSC0003DMG400022459 PGSC0003DMG400020174 PGSC0003DMG400031137 PGSC0003DMG400024153 PGSC0003DMG400026101 PGSC0003DMG400028845 PGSC0003DMG400018674 PGSC0003DMG400025911 PGSC0003DMG400012434 PGSC0003DMG400013513 PGSC0003DMG400015723 PGSC0003DMG400024175 PGSC0003DMG400004936 PGSC0003DMG400031206
PGSC0003DMG400045317 PGSC0003DMG400041059 PGSC0003DMG400036654 PGSC0003DMG400004895 PGSC0003DMG400025409 PGSC0003DMG400040725 PGSC0003DMG400026404 PGSC0003DMG400025281 PGSC0003DMG400017964 PGSC0003DMG400004743 PGSC0003DMG400023695 PGSC0003DMG400018545 PGSC0003DMG400037722 PGSC0003DMG400020070 PGSC0003DMG400023704 PGSC0003DMG400024344 PGSC0003DMG400003901 PGSC0003DMG400023185 PGSC0003DMG400034444 PGSC0003DMG400012972 PGSC0003DMG400038439 PGSC0003DMG400031526 PGSC0003DMG400043046 PGSC0003DMG400009768 PGSC0003DMG400035758
PGSC0003DMG400012504 PGSC0003DMG400046851 PGSC0003DMG400006319 PGSC0003DMG400039621 PGSC0003DMG400040360 PGSC0003DMG400028604 PGSC0003DMG400028120 PGSC0003DMG402024140 PGSC0003DMG400039766 PGSC0003DMG400027518 PGSC0003DMG400005060 PGSC0003DMG400014902 PGSC0003DMG401012710 PGSC0003DMG400036865 PGSC0003DMG400003558 PGSC0003DMG400024534 PGSC0003DMG400045555 PGSC0003DMG400035689 PGSC0003DMG403007838 PGSC0003DMG400004172 PGSC0003DMG400031737
